EMBL GEMs Alkalibacter saccharofermentans DSM 14828: Cell Envelope Biosynthesis
Organism: Alkalibacter saccharofermentans DSM 14828
101 reactions and 31 genes.
The model file names no subsystems; reactions are grouped by the subsystem or pathway that their identifiers have in BiGG, VMH, KEGG or MetaCyc, so a group may be only a fragment of its pathway.

1. 3-oxoacyl-[acyl-carrier-protein] reductase (n-C4:0), EC 1.1.1.100
   Acetoacetyl-ACP + H+ + NADPH <-> (3R)-3-Hydroxyacyl-[acyl-carrier protein] + NADP+  (cytosol)
   Genes: WP_073269417.1 or WP_073270077.1 or WP_084116744.1 or WP_084117040.1 or WP_084117262.1

2. 3-hydroxyacyl-[acyl-carrier-protein] dehydratase (n-C4:0), EC 4.2.1.58
   (3R)-3-Hydroxyacyl-[acyl-carrier protein] -> But-2-enoyl-[acyl-carrier protein] + H2O  (cytosol)
   Genes: WP_073270079.1

3. Enoyl-[acyl-carrier-protein] reductase (NADH) (n-C4:0), EC 2.3.1.-
   But-2-enoyl-[acyl-carrier protein] + H+ + NADH -> Butyryl-ACP (n-C4:0ACP) + NAD+  (cytosol)

4. 3-oxoacyl-[acyl-carrier-protein] synthase (n-C6:0), EC 2.3.1.86
   Butyryl-ACP (n-C4:0ACP) + H+ + Malonyl-[acyl-carrier protein] -> 3-Oxohexanoyl-[acyl-carrier protein] + Acyl carrier protein + CO2  (cytosol)
   Genes: WP_073270078.1

5. 3-oxoacyl-[acyl-carrier-protein] reductase (n-C6:0), EC 2.3.1.86
   3-Oxohexanoyl-[acyl-carrier protein] + H+ + NADPH <-> (R)-3-Hydroxyhexanoyl-[acyl-carrier protein] + NADP+  (cytosol)
   Genes: WP_073269417.1 or WP_073270077.1 or WP_084116744.1 or WP_084117040.1 or WP_084117262.1

6. 3-hydroxyacyl-[acyl-carrier-protein] dehydratase (n-C6:0), EC 4.2.1.59
   (R)-3-Hydroxyhexanoyl-[acyl-carrier protein] -> H2O + Trans-Hex-2-enoyl-[acyl-carrier protein]  (cytosol)
   Genes: WP_073270079.1

7. Enoyl-[acyl-carrier-protein] reductase (NADH) (n-C6:0), EC 2.3.1.-
   H+ + NADH + Trans-Hex-2-enoyl-[acyl-carrier protein] -> Hexanoyl-ACP (n-C6:0ACP) + NAD+  (cytosol)

8. 3-oxoacyl-[acyl-carrier-protein] synthase (n-C8:0), EC 2.3.1.86
   H+ + Hexanoyl-ACP (n-C6:0ACP) + Malonyl-[acyl-carrier protein] -> 3-Oxooctanoyl-[acyl-carrier protein] + Acyl carrier protein + CO2  (cytosol)
   Genes: WP_073270078.1

9. 3-oxoacyl-[acyl-carrier-protein] reductase (n-C8:0), EC 2.3.1.86
   3-Oxooctanoyl-[acyl-carrier protein] + H+ + NADPH <-> (R)-3-Hydroxyoctanoyl-[acyl-carrier protein] + NADP+  (cytosol)
   Genes: WP_073269417.1 or WP_073270077.1 or WP_084116744.1 or WP_084117040.1 or WP_084117262.1

10. 3-hydroxyacyl-[acyl-carrier-protein] dehydratase (n-C8:0), EC 4.2.1.59
   (R)-3-Hydroxyoctanoyl-[acyl-carrier protein] -> H2O + Trans-Oct-2-enoyl-[acyl-carrier protein]  (cytosol)
   Genes: WP_073270079.1

11. Enoyl-[acyl-carrier-protein] reductase (NADH) (n-C8:0), EC 2.3.1.-
   H+ + NADH + Trans-Oct-2-enoyl-[acyl-carrier protein] -> NAD+ + Octanoyl-ACP (n-C8:0ACP)  (cytosol)

12. 3-oxoacyl-[acyl-carrier-protein] synthase (n-C10:0), EC 2.3.1.86
   H+ + Malonyl-[acyl-carrier protein] + Octanoyl-ACP (n-C8:0ACP) -> 3-Oxodecanoyl-[acyl-carrier protein] + Acyl carrier protein + CO2  (cytosol)
   Genes: WP_073270078.1

13. 3-oxoacyl-[acyl-carrier-protein] reductase (n-C10:0), EC 2.3.1.86
   3-Oxodecanoyl-[acyl-carrier protein] + H+ + NADPH <-> (R)-3-Hydroxydecanoyl-[acyl-carrier protein] + NADP+  (cytosol)
   Genes: WP_073269417.1 or WP_073270077.1 or WP_084116744.1 or WP_084117040.1 or WP_084117262.1

14. 3-hydroxyacyl-[acyl-carrier-protein] dehydratase (n-C10:0), EC 4.2.1.59
   (R)-3-Hydroxydecanoyl-[acyl-carrier protein] -> H2O + Trans-Dec-2-enoyl-[acyl-carrier protein]  (cytosol)
   Genes: WP_073270079.1

15. Enoyl-[acyl-carrier-protein] reductase (NADH) (n-C10:0), EC 2.3.1.-
   H+ + NADH + Trans-Dec-2-enoyl-[acyl-carrier protein] -> Decanoyl-ACP (n-C10:0ACP) + NAD+  (cytosol)

16. 3-oxoacyl-[acyl-carrier-protein] synthase (n-C12:0), EC 2.3.1.86
   Decanoyl-ACP (n-C10:0ACP) + H+ + Malonyl-[acyl-carrier protein] -> 3-Oxododecanoyl-[acyl-carrier protein] + Acyl carrier protein + CO2  (cytosol)
   Genes: WP_073270078.1

17. 3-oxoacyl-[acyl-carrier-protein] reductase (n-C12:0), EC 2.3.1.86
   3-Oxododecanoyl-[acyl-carrier protein] + H+ + NADPH <-> (R)-3-Hydroxydodecanoyl-[acyl-carrier protein] + NADP+  (cytosol)
   Genes: WP_073269417.1 or WP_073270077.1 or WP_084116744.1 or WP_084117040.1 or WP_084117262.1

18. 3-hydroxyacyl-[acyl-carrier-protein] dehydratase (n-C12:0), EC 4.2.1.59
   (R)-3-Hydroxydodecanoyl-[acyl-carrier protein] -> H2O + Trans-Dodec-2-enoyl-[acyl-carrier protein]  (cytosol)
   Genes: WP_073270079.1

19. Enoyl-[acyl-carrier-protein] reductase (NADH) (n-C12:0), EC 2.3.1.-
   H+ + NADH + Trans-Dodec-2-enoyl-[acyl-carrier protein] -> Dodecanoyl-ACP (n-C12:0ACP) + NAD+  (cytosol)

20. 3-oxoacyl-[acyl-carrier-protein] synthase (n-C14:0), EC 2.3.1.86
   Dodecanoyl-ACP (n-C12:0ACP) + H+ + Malonyl-[acyl-carrier protein] -> 3-Oxotetradecanoyl-[acyl-carrier protein] + Acyl carrier protein + CO2  (cytosol)
   Genes: WP_073270078.1

21. 3-oxoacyl-[acyl-carrier-protein] reductase (n-C14:0), EC 2.3.1.86
   3-Oxotetradecanoyl-[acyl-carrier protein] + H+ + NADPH <-> (R)-3-Hydroxytetradecanoyl-[acyl-carrier protein] + NADP+  (cytosol)
   Genes: WP_073269417.1 or WP_073270077.1 or WP_084116744.1 or WP_084117040.1 or WP_084117262.1

22. 3-hydroxyacyl-[acyl-carrier-protein] dehydratase (n-C14:0), EC 4.2.1.59
   (R)-3-Hydroxytetradecanoyl-[acyl-carrier protein] -> H2O + Trans-Tetradec-2-enoyl-[acyl-carrier protein]  (cytosol)
   Genes: WP_073270079.1

23. Enoyl-[acyl-carrier-protein] reductase (NADH) (n-C14:0), EC 2.3.1.-
   H+ + NADH + Trans-Tetradec-2-enoyl-[acyl-carrier protein] -> Myristoyl-ACP (n-C14:0ACP) + NAD+  (cytosol)

24. 3-oxoacyl-[acyl-carrier-protein] synthase (n-C16:0), EC 2.3.1.86
   H+ + Malonyl-[acyl-carrier protein] + Myristoyl-ACP (n-C14:0ACP) -> 3-Oxohexadecanoyl-[acyl-carrier protein] + Acyl carrier protein + CO2  (cytosol)
   Genes: WP_073270078.1

25. 3-oxoacyl-[acyl-carrier-protein] reductase (n-C16:0), EC 2.3.1.86
   3-Oxohexadecanoyl-[acyl-carrier protein] + H+ + NADPH <-> R-3-hydroxypalmitoyl-[acyl-carrier protein] + NADP+  (cytosol)
   Genes: WP_073269417.1 or WP_073270077.1 or WP_084116744.1 or WP_084117040.1 or WP_084117262.1

26. 3-hydroxyacyl-[acyl-carrier-protein] dehydratase (n-C16:0), EC 4.2.1.59
   R-3-hydroxypalmitoyl-[acyl-carrier protein] -> H2O + Trans-Hexadec-2-enoyl-[acyl-carrier protein]  (cytosol)
   Genes: WP_073270079.1

27. Enoyl-[acyl-carrier-protein] reductase (NADH) (n-C16:0), EC 1.3.1.9
   H+ + NADH + Trans-Hexadec-2-enoyl-[acyl-carrier protein] -> NAD+ + Palmitoyl-ACP (n-C16:0ACP)  (cytosol)

28. 3-oxoacyl-[acyl-carrier-protein] synthase (n-C18:0), EC 2.3.1.41
   H+ + Malonyl-[acyl-carrier protein] + Palmitoyl-ACP (n-C16:0ACP) -> 3-Oxooctadecanoyl-[acyl-carrier protein] + Acyl carrier protein + CO2  (cytosol)
   Genes: WP_073270078.1

29. 3-oxoacyl-[acyl-carrier-protein] reductase (n-C18:0), EC 1.1.1.100
   3-Oxooctadecanoyl-[acyl-carrier protein] + H+ + NADPH <-> (R)-3-Hydroxyoctadecanoyl-[acyl-carrier protein] + NADP+  (cytosol)
   Genes: WP_073269417.1 or WP_073270077.1 or WP_084116744.1 or WP_084117040.1 or WP_084117262.1

30. 3-hydroxyacyl-[acyl-carrier-protein] dehydratase (n-C18:0), EC 4.2.1.61
   (R)-3-Hydroxyoctadecanoyl-[acyl-carrier protein] -> H2O + Trans-octadec-2-enoyl-[acyl-carrier protein]  (cytosol)
   Genes: WP_073270079.1

31. Enoyl-[acyl-carrier-protein] reductase (NADH) (n-C18:0), EC 1.3.1.9
   H+ + NADH + Trans-octadec-2-enoyl-[acyl-carrier protein] -> NAD+ + Octadecanoyl-ACP (n-C18:0ACP)  (cytosol)

32. Acyl-[acyl-carrier-protein] synthetase (n-C14:0), EC 6.2.1.20
   Acyl carrier protein + ATP + Tetradecanoate (n-C14:0) -> AMP + Myristoyl-ACP (n-C14:0ACP) + Diphosphate  (cytosol)

33. Acyl-[acyl-carrier-protein] synthetase  (n-C16:0), EC 6.2.1.20
   Acyl carrier protein + ATP + Hexadecanoate (n-C16:0) -> AMP + Palmitoyl-ACP (n-C16:0ACP) + Diphosphate  (cytosol)

34. Acyl-[acyl-carrier-protein] synthetase  (n-C16:1)
   Acyl carrier protein + ATP + Hexadecenoate (n-C16:1) -> AMP + Cis-hexadec-9-enoyl-[acyl-carrier protein] (n-C16:1) + Diphosphate  (cytosol)

35. 3-oxoacyl-[acyl-carrier-protein] synthase (n-C18:1), EC 2.3.1.179
   H+ + Cis-hexadec-9-enoyl-[acyl-carrier protein] (n-C16:1) + Malonyl-[acyl-carrier protein] -> 3-oxo-cis-vacc-11-enoyl-[acyl-carrier protein] + Acyl carrier protein + CO2  (cytosol)
   Genes: WP_073270078.1

36. 3-oxoacyl-[acyl-carrier-protein] reductase (n-C18:1), EC 1.1.1.100
   3-oxo-cis-vacc-11-enoyl-[acyl-carrier protein] + H+ + NADPH -> (R)-3-hydroxy-cis-vacc-11-enoyl-[acyl-carrier protein] + NADP+  (cytosol)
   Genes: WP_073269417.1 or WP_073270077.1 or WP_084116744.1 or WP_084117040.1 or WP_084117262.1

37. 3-hydroxyacyl-[acyl-carrier-protein] dehydratase (n-C18:1), EC 4.2.1.61
   (R)-3-hydroxy-cis-vacc-11-enoyl-[acyl-carrier protein] -> H2O + Trans-3-cis-11-vacceoyl-[acyl-carrier protein]  (cytosol)
   Genes: WP_073270079.1

38. Enoyl-[acyl-carrier-protein] reductase (NADH) (n-C18:1), EC 1.3.1.9
   H+ + NADH + Trans-3-cis-11-vacceoyl-[acyl-carrier protein] -> NAD+ + Cis-octadec-11-enoyl-[acyl-carrier protein] (n-C18:1)  (cytosol)

39. Acyl-[acyl-carrier-protein] synthetase  (n-C18:1)
   Acyl carrier protein + ATP + Octadecenoate (n-C18:1) -> AMP + Cis-octadec-11-enoyl-[acyl-carrier protein] (n-C18:1) + Diphosphate  (cytosol)

40. Acyl-[acyl-carrier-protein] synthetase  (n-C18:0), EC 6.2.1.20
   Acyl carrier protein + ATP + Octadecanoate (n-C18:0) -> AMP + Octadecanoyl-ACP (n-C18:0ACP) + Diphosphate  (cytosol)

41. Acyl-[acyl-carrier-protein] synthetase  (n-C12:0), EC 6.2.1.
   Acyl carrier protein + ATP + Dodecanoate (n-C12:0) -> AMP + Dodecanoyl-ACP (n-C12:0ACP) + Diphosphate  (cytosol)

42. Trans-2-decenoyl-ACP isomerase
   Trans-Dec-2-enoyl-[acyl-carrier protein] <-> Cis-dec-3-enoyl-[acyl-carrier protein] (n-C10:1)  (cytosol)

43. 3-oxoacyl-[acyl-carrier-protein] synthase (n-C12:1), EC 2.3.1.41
   Cis-dec-3-enoyl-[acyl-carrier protein] (n-C10:1) + H+ + Malonyl-[acyl-carrier protein] -> 3-oxo-cis-dodec-5-enoyl-[acyl-carrier protein] + Acyl carrier protein + CO2  (cytosol)
   Genes: WP_073270078.1

44. 3-oxoacyl-[acyl-carrier-protein] reductase (n-C12:1), EC 1.1.1.100
   3-oxo-cis-dodec-5-enoyl-[acyl-carrier protein] + H+ + NADPH -> (R)-3-hydroxy-cis-dodec-5-enoyl-[acyl-carrier protein] + NADP+  (cytosol)
   Genes: WP_073269417.1 or WP_073270077.1 or WP_084116744.1 or WP_084117040.1 or WP_084117262.1

45. 3-hydroxyacyl-[acyl-carrier-protein] dehydratase (n-C12:1), EC 4.2.1.61
   (R)-3-hydroxy-cis-dodec-5-enoyl-[acyl-carrier protein] -> H2O + Trans-3-cis-5-dodecenoyl-[acyl-carrier protein]  (cytosol)
   Genes: WP_073270079.1

46. Enoyl-[acyl-carrier-protein] reductase (NADH) (n-C12:1), EC 1.3.1.9
   H+ + NADH + Trans-3-cis-5-dodecenoyl-[acyl-carrier protein] -> Cis-dodec-5-enoyl-[acyl-carrier protein] (n-C12:1) + NAD+  (cytosol)

47. 3-oxoacyl-[acyl-carrier-protein] synthase (n-C14:1), EC 2.3.1.41
   Cis-dodec-5-enoyl-[acyl-carrier protein] (n-C12:1) + H+ + Malonyl-[acyl-carrier protein] -> 3-oxo-cis-myristol-7-eoyl-[acyl-carrier protein] + Acyl carrier protein + CO2  (cytosol)
   Genes: WP_073270078.1

48. 3-oxoacyl-[acyl-carrier-protein] reductase (n-C14:1), EC 1.1.1.100
   3-oxo-cis-myristol-7-eoyl-[acyl-carrier protein] + H+ + NADPH -> (R)-3-hydroxy-cis-myristol-7-eoyl-[acyl-carrier protein] + NADP+  (cytosol)
   Genes: WP_073269417.1 or WP_073270077.1 or WP_084116744.1 or WP_084117040.1 or WP_084117262.1

49. 3-hydroxyacyl-[acyl-carrier-protein] dehydratase (n-C14:1), EC 4.2.1.61
   (R)-3-hydroxy-cis-myristol-7-eoyl-[acyl-carrier protein] -> H2O + Trans-3-cis-7-myristoleoyl-[acyl-carrier protein]  (cytosol)
   Genes: WP_073270079.1

50. Enoyl-[acyl-carrier-protein] reductase (NADH) (n-C14:1), EC 1.3.1.9
   H+ + NADH + Trans-3-cis-7-myristoleoyl-[acyl-carrier protein] -> NAD+ + Cis-tetradec-7-enoyl-[acyl-carrier protein] (n-C14:1)  (cytosol)

51. 3-oxoacyl-[acyl-carrier-protein] synthase (n-C16:1), EC 2.3.1.41
   H+ + Malonyl-[acyl-carrier protein] + Cis-tetradec-7-enoyl-[acyl-carrier protein] (n-C14:1) -> 3-oxo-cis-palm-9-eoyl-[acyl-carrier protein] + Acyl carrier protein + CO2  (cytosol)
   Genes: WP_073270078.1

52. 3-oxoacyl-[acyl-carrier-protein] reductase (n-C16:1), EC 1.1.1.100
   3-oxo-cis-palm-9-eoyl-[acyl-carrier protein] + H+ + NADPH -> (R)-3-hydroxy-cis-palm-9-eoyl-[acyl-carrier protein] + NADP+  (cytosol)
   Genes: WP_073269417.1 or WP_073270077.1 or WP_084116744.1 or WP_084117040.1 or WP_084117262.1

53. 3-hydroxyacyl-[acyl-carrier-protein] dehydratase (n-C16:1), EC 4.2.1.61
   (R)-3-hydroxy-cis-palm-9-eoyl-[acyl-carrier protein] -> H2O + Trans-3-cis-9-palmitoleoyl-[acyl-carrier protein]  (cytosol)
   Genes: WP_073270079.1

54. Enoyl-[acyl-carrier-protein] reductase (NADPH) (n-C16:1), EC 1.3.1.10
   H+ + NADPH + Trans-3-cis-9-palmitoleoyl-[acyl-carrier protein] -> Cis-hexadec-9-enoyl-[acyl-carrier protein] (n-C16:1) + NADP+  (cytosol)

55. D-alanine-D-alanine ligase (reversible), EC 6.3.2.4
   2 D-Alanine + ATP <-> ADP + D-Alanyl-D-alanine + H+ + Phosphate  (cytosol)
   Genes: WP_073270451.1

56. UDP-N-acetylmuramoyl-L-alanyl-D-glutamyl-meso-2,6-diaminopimeloyl-D-alanyl-D-alanine synthetase, EC 6.3.2.10
   D-Alanyl-D-alanine + ATP + UDP-N-acetylmuramoyl-L-alanyl-D-gamma-glutamyl-meso-2,6-diaminopimelate -> ADP + H+ + Phosphate + UDP-N-acetylmuramoyl-L-alanyl-D-glutamyl-meso-2,6-diaminopimeloyl-D-alanyl-D-alanine  (cytosol)
   Genes: WP_084116922.1

57. Phospho-N-acetylmuramoyl-pentapeptide-transferase (meso-2,6-diaminopimelate), EC 2.7.8.13
   Undecaprenyl phosphate + UDP-N-acetylmuramoyl-L-alanyl-D-glutamyl-meso-2,6-diaminopimeloyl-D-alanyl-D-alanine -> Undecaprenyl-diphospho-N-acetylmuramoyl-L-alanyl-D-glutamyl-meso-2,6-diaminopimeloyl-D-alanyl-D-alanine + UMP  (cytosol)
   Genes: WP_073269759.1

58. UDP-N-acetylglucosamine-N-acetylmuramyl-(pentapeptide)pyrophosphoryl-undecaprenol N-acetylglucosamine transferase, EC 2.4.1.227
   UDP-N-acetyl-D-glucosamine + Undecaprenyl-diphospho-N-acetylmuramoyl-L-alanyl-D-glutamyl-meso-2,6-diaminopimeloyl-D-alanyl-D-alanine -> H+ + Undecaprenyl-diphospho-N-acetylmuramoyl-(N-acetylglucosamine)-L-ala-D-glu-meso-2,6-diaminopimeloyl-D-ala-D-ala + UDP  (cytosol)
   Genes: WP_073269762.1 or WP_073270767.1

59. PBP substrate translocator
   Undecaprenyl-diphospho-N-acetylmuramoyl-(N-acetylglucosamine)-L-ala-D-glu-meso-2,6-diaminopimeloyl-D-ala-D-ala [cytosol] <-> Undecaprenyl-diphospho-N-acetylmuramoyl-(N-acetylglucosamine)-L-ala-D-glu-meso-2,6-diaminopimeloyl-D-ala-D-ala [extracellular space]
   Genes: WP_073269764.1

60. Murein polymerizing transglycosylase 2 (three linked units)
   Two linked disacharide pentapeptide murein units (uncrosslinked, middle of chain) + Undecaprenyl-diphospho-N-acetylmuramoyl-(N-acetylglucosamine)-L-ala-D-glu-meso-2,6-diaminopimeloyl-D-ala-D-ala -> H+ + Three linked disacharide pentapeptide murein units (uncrosslinked, middle of chain) + Undecaprenyl diphosphate  (extracellular space)
   Genes: WP_073269134.1

61. Murein crosslinking transpeptidase 1A:(A2pm->D-ala) (periplasm)
   Three linked disacharide pentapeptide murein units (uncrosslinked, middle of chain) -> 2 D-Alanine + Three disacharide linked murein units (pentapeptide crosslinked tetrapeptide (A2pm->D-ala) tetrapeptide corsslinked tetrapeptide (A2pm->D-ala)) (middle of chain)  (extracellular space)
   Genes: WP_073269134.1

62. Murein D,D-carboxypeptidase (murein5px4px4p) (periplasm), EC 3.4.16.4
   H2O + Three disacharide linked murein units (pentapeptide crosslinked tetrapeptide (A2pm->D-ala) tetrapeptide corsslinked tetrapeptide (A2pm->D-ala)) (middle of chain) -> D-Alanine + Three disacharide linked murein units (tetrapeptide crosslinked tetrapeptide (A2pm->D-ala) & tetrapeptide corsslinked tetrapeptide (A2pm->D-ala)) (middle of chain)  (extracellular space)
   Genes: WP_084117089.1

63. Undecaprenyl-diphosphatase (periplasm)
   H2O + Undecaprenyl diphosphate -> H+ + Phosphate + Undecaprenyl phosphate  (extracellular space)
   Genes: WP_084116790.1

64. Murein polymerizing transglycosylase
   2 Undecaprenyl-diphospho-N-acetylmuramoyl-(N-acetylglucosamine)-L-ala-D-glu-meso-2,6-diaminopimeloyl-D-ala-D-ala -> 2 H+ + Two linked disacharide pentapeptide murein units (uncrosslinked, middle of chain) + 2 Undecaprenyl diphosphate  (extracellular space)
   Genes: WP_073269134.1

65. Murein crosslinking transpeptidase 1A:(A2pm->D-ala) (periplasm)
   Two linked disacharide pentapeptide murein units (uncrosslinked, middle of chain) -> D-Alanine + Two disacharide linked murein units, pentapeptide crosslinked tetrapeptide (A2pm->D-ala) (middle of chain)  (extracellular space)
   Genes: WP_073269134.1

66. Murein D,D-carboxypeptidase (murein5px4p) (periplasm), EC 3.4.16.4
   H2O + Two disacharide linked murein units, pentapeptide crosslinked tetrapeptide (A2pm->D-ala) (middle of chain) -> D-Alanine + Two disacharide linked murein units, tetrapeptide corsslinked tetrapeptide (A2pm->D-ala) (middle of chain)  (extracellular space)
   Genes: WP_084117089.1

67. Murein crosslinking transpeptidase 1B:(A2pm->A2pm) (periplasm)
   Two linked disacharide pentapeptide murein units (uncrosslinked, middle of chain) -> D-Alanyl-D-alanine + Two disacharide linked murein units, pentapeptide corsslinked tripeptide (A2pm->A2pm) (middle of chain)  (extracellular space)
   Genes: WP_073269134.1

68. Murein D,D-carboxypeptidase (murein5p5p) (periplasm), EC 3.4.16.4
   H2O + Two linked disacharide pentapeptide murein units (uncrosslinked, middle of chain) -> D-Alanine + Two linked disacharide pentapeptide and tetrapeptide murein units (uncrosslinked, middle of chain)  (extracellular space)
   Genes: WP_084117089.1

69. Murein D,D-carboxypeptidase (murein5p4p) (periplasm), EC 3.4.16.4
   H2O + Two linked disacharide pentapeptide and tetrapeptide murein units (uncrosslinked, middle of chain) -> D-Alanine + Two linked disacharide tetrapeptide murein units (uncrosslinked, middle of chain)  (extracellular space)
   Genes: WP_084117089.1

70. Ethanolamine ammonia-lyase, EC 4.3.1.7
   Ethanolamine -> Acetaldehyde + Ammonium  (cytosol)

71. Fatty-acid-CoA ligase (tetradecenoate transport via vectoral Co-A coupling)
   ATP [cytosol] + CoA [cytosol] + H+ [periplasm] + Tetradecenoate (n-C14:1) [periplasm] -> AMP [cytosol] + H+ [cytosol] + Diphosphate [cytosol] + Tetradecenoyl-CoA (n-C14:1CoA) [cytosol]

72. Fatty-acid-CoA thioesterase (tetradecenoate)
   H2O + Tetradecenoyl-CoA (n-C14:1CoA) -> CoA + H+ + Tetradecenoate (n-C14:1)  (cytosol)

73. Fatty-acid-CoA ligase (hexadecenoate transport via vectoral Co-A coupling)
   ATP [cytosol] + CoA [cytosol] + H+ [periplasm] + Hexadecenoate (n-C16:1) [periplasm] -> AMP [cytosol] + H+ [cytosol] + Hexadecenoyl-CoA (n-C16:1CoA) [cytosol] + Diphosphate [cytosol]

74. Fatty-acid-CoA thioesterase (hexadecenoate)
   H2O + Hexadecenoyl-CoA (n-C16:1CoA) -> CoA + H+ + Hexadecenoate (n-C16:1)  (cytosol)

75. Glucosamine-1-phosphate N-acetyltransferase, EC 2.3.1.157
   Acetyl-CoA + D-Glucosamine 1-phosphate -> N-Acetyl-D-glucosamine 1-phosphate + CoA + H+  (cytosol)
   Genes: WP_073271104.1

76. UDP-N-acetylglucosamine diphosphorylase, EC 2.7.7.23
   N-Acetyl-D-glucosamine 1-phosphate + H+ + UTP -> Diphosphate + UDP-N-acetyl-D-glucosamine  (cytosol)
   Genes: WP_073271104.1

77. UDP-N-acetylglucosamine 1-carboxyvinyltransferase, EC 2.5.1.7
   Phosphoenolpyruvate + UDP-N-acetyl-D-glucosamine -> Phosphate + UDP-N-acetyl-3-O-(1-carboxyvinyl)-D-glucosamine  (cytosol)
   Genes: WP_073269495.1

78. UDP-N-acetylenolpyruvoylglucosamine reductase, EC 1.3.1.98
   H+ + NADPH + UDP-N-acetyl-3-O-(1-carboxyvinyl)-D-glucosamine -> NADP+ + UDP-N-acetylmuramate  (cytosol)
   Genes: WP_073270066.1

79. UDP-N-acetylmuramoyl-L-alanine synthetase, EC 6.3.2.8
   L-Alanine + ATP + UDP-N-acetylmuramate -> ADP + H+ + Phosphate + UDP-N-acetylmuramoyl-L-alanine  (cytosol)
   Genes: WP_073271099.1

80. UDP-N-acetylmuramoyl-L-alanyl-D-glutamate synthetase, EC 6.3.2.9
   ATP + D-Glutamate + UDP-N-acetylmuramoyl-L-alanine -> ADP + H+ + Phosphate + UDP-N-acetylmuramoyl-L-alanyl-D-glutamate  (cytosol)
   Genes: WP_084116924.1

81. UDP-N-acetylmuramoyl-L-alanyl-D-glutamyl-meso-2,6-diaminopimelate synthetase, EC 6.3.2.13
   Meso-2,6-Diaminoheptanedioate + ATP + UDP-N-acetylmuramoyl-L-alanyl-D-glutamate -> ADP + H+ + Phosphate + UDP-N-acetylmuramoyl-L-alanyl-D-gamma-glutamyl-meso-2,6-diaminopimelate  (cytosol)
   Genes: WP_073269757.1

82. Alpha-D-glucose cytidylyltransferase, EC 2.7.7.33
   CTP + D-Glucose 1-phosphate + H+ <-> Diphosphate + CDP-glucose  (cytosol)

83. CDP glucose 4 6 dehydratase, EC 4.2.1.45
   CDP-glucose -> H2O + CDP-4-dehydro-6-deoxy-D-glucose  (cytosol)

84. CDP 4 dehydro 6 deoxyglucose reductase
   H+ + NADH + CDP-4-dehydro-6-deoxy-D-glucose -> H2O + NAD+ + CDP-4-dehydro-3-6-dideoxy-D-glucose  (cytosol)

85. CDP abequose synthase
   H+ + NADH + CDP-4-dehydro-3-6-dideoxy-D-glucose -> NAD+ + CDP-abequose  (cytosol)

86. Abequosyl transferase
   CDP-abequose + Undecaprenyl diphosphate galactose-rhamnose-mannose -> CDP + H+ + Undecaprenyl diphosphate galactose-rhamnose-mannose-abequose  (cytosol)

87. O-antigen Acetyl-Transferase
   Acetyl-CoA + Undecaprenyl diphosphate galactose-rhamnose-mannose-abequose -> CoA + Undecaprenyl diphosphate galactose-rhamnose-mannose-abequose-acetyl  (cytosol)

88. Glucose-1-phosphate thymidylyltransferase, EC 2.7.7.24
   DTTP + D-Glucose 1-phosphate + H+ -> DTDPglucose + Diphosphate  (cytosol)
   Genes: WP_073270331.1

89. DTDPglucose 4,6-dehydratase, EC 4.2.1.46
   DTDPglucose -> DTDP-4-dehydro-6-deoxy-D-glucose + H2O  (cytosol)
   Genes: WP_073270336.1

90. DTDP-4-dehydrorhamnose 3,5-epimerase, EC 5.1.3.13
   DTDP-4-dehydro-6-deoxy-D-glucose -> DTDP-4-dehydro-6-deoxy-L-mannose  (cytosol)
   Genes: WP_073270333.1

91. DTDP-4-dehydrorhamnose reductase, EC 1.1.1.133
   DTDP-4-dehydro-6-deoxy-L-mannose + H+ + NADPH -> DTDP-L-rhamnose + NADP+  (cytosol)
   Genes: WP_073270337.1

92. Rhamnosyl transferase
   DTDP-L-rhamnose + Undecaprenyl diphosphate galactose -> DTDP + H+ + Undecaprenyl diphosphate galactose-rhamnose  (cytosol)

93. Mannosyl transferase
   GDP-D-mannose + Undecaprenyl diphosphate galactose-rhamnose -> GDP + H+ + Undecaprenyl diphosphate galactose-rhamnose-mannose  (cytosol)

94. UTP-glucose-1-phosphate uridylyltransferase (irreversible), EC 2.7.7.9
   D-Glucose 1-phosphate + H+ + UTP -> Diphosphate + UDPglucose  (cytosol)
   Genes: WP_073272223.1

95. Glutamine-fructose-6-phosphate transaminase, EC 2.6.1.16
   D-Fructose 6-phosphate + L-Glutamine -> D-Glucosamine 6-phosphate + L-Glutamate  (cytosol)
   Genes: WP_073269177.1 or WP_073270428.1

96. Phosphoglucosamine mutase, EC 5.4.2.10
   D-Glucosamine 1-phosphate <-> D-Glucosamine 6-phosphate  (cytosol)
   Genes: WP_073270430.1

97. Glutamate racemase, EC 5.1.1.3
   D-Glutamate <-> L-Glutamate  (cytosol)
   Genes: WP_073271081.1

98. Mannose-1-phosphate guanylyltransferase (GDP), EC 2.7.7.22
   GDP + H+ + D-Mannose 1-phosphate -> GDP-D-mannose + Phosphate  (cytosol)

99. Murein D,D-carboxypeptidase (murein5p3p) (periplasm), EC 3.4.16.4
   H2O + Two linked disacharide pentapeptide and tripeptide murein units (uncrosslinked, middle of chain) -> D-Alanine + Two linked disacharide tetrapeptide and tripeptide murein units (uncrosslinked, middle of chain)  (extracellular space)
   Genes: WP_084117089.1

100. Undecaprenyl-diphosphatase
   H2O + Undecaprenyl diphosphate -> H+ + Phosphate + Undecaprenyl phosphate  (cytosol)
   Genes: WP_084116790.1

101. Undecaprenol-phosphate galactosephosphotransferase
   2 H+ + Undecaprenyl phosphate + UDPgalactose -> UMP + Undecaprenyl diphosphate galactose  (cytosol)

Genes: WP_073270079.1, WP_073269417.1, WP_073270077.1, WP_084116744.1, WP_084117040.1, WP_084117262.1, WP_073270078.1, WP_073270451.1, WP_073271104.1, WP_073270331.1, WP_073272223.1, WP_073269177.1, WP_073270428.1, WP_073271081.1, WP_073269134.1, WP_084117089.1, WP_073269759.1, WP_073270430.1, WP_073270333.1, WP_073270337.1, WP_073270336.1, WP_073269757.1, WP_073269764.1, WP_073269495.1, WP_073269762.1, WP_073270767.1, WP_084116924.1, WP_073271099.1, WP_073270066.1, WP_084116790.1, WP_084116922.1